Organism: Cenchrus purpureus
Source: MapMan bin assignment (PLAZA 5.0)

Genes assigned to this bin (6):
GWHGAORA054146, GWHGAORA054166, GWHGAORA053053, GWHGAORA028103, GWHGAORA025967, GWHGAORA025996

MapMan bin: Cellular respiration > oxidative phosphorylation > cytochrome c oxidase complex > accessory assembly components > membrane insertase component COX18/Oxa1
Identifier: 2.4.5.2.6
Parent bin: Cellular respiration > oxidative phosphorylation > cytochrome c oxidase complex > accessory assembly components
